Organism: Duganella sacchari. Proteins placed by automatic annotation (unreviewed entries).

Member: 3-hydroxyisobutyrate dehydrogenase (EC 1.1.1.31). Genes: SAMN05192549_105212 (A0A1M7PM33)
  3-hydroxy-2-methylpropanoate + NAD(+) = 2-methyl-3-oxopropanoate + NADH + H(+) [RHEA:17681]

Pathway: L-valine degradation (amino-acid degradation) in Duganella sacchari.
